Methane metabolism - Nocardiopsis exhalans
KEGG pathway nex00680
Organism: Nocardiopsis exhalans (Prokaryotes > Bacteria > Actinomycetota > Nocardiopsis)
The steps and any description are KEGG's general ones. This genome's genes are matched to them by orthology.
Class: Metabolism > Energy metabolism

Methane is metabolized principally by methanotrophs and methanogens in the global carbon cycle. Methanotrophs consume methane as the only source of carbon, while methanogens produce methane as a metabolic byproduct. Methylotrophs, which are microorganisms that can obtain energy for growth by oxidizing one-carbon compounds, such as methanol and methane, are situated between methanotrophs and methanogens. Methanogens can obtain energy for growth by converting a limited number of substrates to methane under anaerobic conditions. Three types of methanogenic pathways are known: CO2 to methane, methanol to methane, and acetate to methane. Methanogens use 2-mercaptoethanesulfonate (CoM; coenzyme M) as the terminal methyl carrier in methanogenesis and have four enzymes for CoM biosynthesis. Coenzyme B-Coenzyme M heterodisulfide reductase (Hdr), requiring for the final reaction steps of methanogenic pathway, is divided into two types: cytoplasmic HdrABC in most methanogens and membrane-bound HdrED in Methanosarcina species. In methanotrophs and methyltrophs methane is oxidized to form formaldehyde, which is at the diverging point for further oxidation to CO2 for energy source and assimilation for biosynthesis. There are three pathways that convert formaldehyde to C2 or C3 compounds: serine pathway, ribulose monophosphate pathway, and xylulose monophosphate pathway. The first two pathways are found in prokaryotes and the third is found in yeast. As a special case of methylotrophs, various amines can be used as carbon sources in trimethylamine metabolism.

## Serine biosynthesis, glycerate-3P => serine (module M00020, complete in this genome)
Step 1: 3-Phospho-D-glycerate => 3-Phosphonooxypyruvate. 3-Phospho-D-glycerate + NAD+ <=> 3-Phosphonooxypyruvate + NADH + H+ (R01513, EC 1.1.1.95). Catalysed by D-3-phosphoglycerate dehydrogenase / 2-oxoglutarate reductase: serA (NE857_06920).
Step 2: 3-Phosphonooxypyruvate => O-Phospho-L-serine. O-Phospho-L-serine + 2-Oxoglutarate <=> 3-Phosphonooxypyruvate + L-Glutamate (R04173, EC 2.6.1.52). Catalysed by phosphoserine aminotransferase: serC (NE857_30480).
Step 3: O-Phospho-L-serine => L-Serine. O-Phospho-L-serine + H2O <=> L-Serine + Orthophosphate (R00582, EC 3.1.3.3). Catalysed by phosphoserine phosphatase: serB (NE857_33660).

## F420 biosynthesis, archaea (module M00378, partly present)
Step 1: 5-Amino-6-(1-D-ribitylamino)uracil => 5-Amino-5-(4-hydroxybenzyl)-6-(D-ribitylimino)-5,6-dihydrouracil. 5-Amino-6-(1-D-ribitylamino)uracil + L-Tyrosine + S-Adenosyl-L-methionine <=> 5-Amino-5-(4-hydroxybenzyl)-6-(D-ribitylimino)-5,6-dihydrouracil + Iminoglycine + L-Methionine + 5'-Deoxyadenosine (R12161, EC 2.5.1.147). Catalysed by FO synthase: NE857_28345.
Step 2: 5-Amino-5-(4-hydroxybenzyl)-6-(D-ribitylimino)-5,6-dihydrouracil => 7,8-Didemethyl-8-hydroxy-5-deazariboflavin. 5-Amino-5-(4-hydroxybenzyl)-6-(D-ribitylimino)-5,6-dihydrouracil + S-Adenosyl-L-methionine <=> 7,8-Didemethyl-8-hydroxy-5-deazariboflavin + Ammonia + L-Methionine + 5'-Deoxyadenosine (R12162, EC 4.3.1.32). Catalysed by FO synthase: NE857_28345.
Step 3: New starting compound: (2S)-2-Phospholactate => (2S)-Lactyl-2-diphospho-5'-guanosine. (2S)-2-Phospholactate + GTP <=> (2S)-Lactyl-2-diphospho-5'-guanosine + Diphosphate (R09397, EC 2.7.7.68). Catalysed by 2-phospho-L-lactate/phosphoenolpyruvate guanylyltransferase: cofC (NE857_07070).
Step 4: (2S)-Lactyl-2-diphospho-5'-guanosine + 7,8-Didemethyl-8-hydroxy-5-deazariboflavin => Coenzyme F420-0. 7,8-Didemethyl-8-hydroxy-5-deazariboflavin + (2S)-Lactyl-2-diphospho-5'-guanosine <=> Coenzyme F420-0 + GMP (R09398, EC 2.7.8.28). Catalysed by LPPG:FO 2-phospho-L-lactate transferase: cofD (NE857_28260).
Step 5: Coenzyme F420-0 => Coenzyme F420-1. Coenzyme F420-0 + GTP + L-Glutamate <=> Coenzyme F420-1 + GDP + Orthophosphate (R09399, EC 6.3.2.31). Catalysed by coenzyme F420-0:L-glutamate ligase / coenzyme F420-1:gamma-L-glutamate ligase: cofE (NE857_32350); dehydro coenzyme F420 reductase / coenzyme F420-0:L-glutamate ligase / coenzyme F420-1:gamma-L-glutamate ligase: NE857_28265.
Step 6: Coenzyme F420-1 => Coenzyme F420. Coenzyme F420-1 + GTP + L-Glutamate <=> Coenzyme F420 + GDP + Orthophosphate (R09400, EC 6.3.2.34). Catalysed by coenzyme F420-0:L-glutamate ligase / coenzyme F420-1:gamma-L-glutamate ligase: cofE; dehydro coenzyme F420 reductase / coenzyme F420-0:L-glutamate ligase / coenzyme F420-1:gamma-L-glutamate ligase: NE857_28265.

## Formaldehyde assimilation, serine pathway (module M00346, partly present)
Step 1: Glycine => L-Serine. 5,10-Methylenetetrahydrofolate + Glycine + H2O <=> Tetrahydrofolate + L-Serine (R00945, EC 2.1.2.1). Catalysed by glycine hydroxymethyltransferase: NE857_08395.
Step 2: L-Serine => Hydroxypyruvate. L-Serine + Glyoxylate <=> Hydroxypyruvate + Glycine (R00588, EC 2.6.1.45). Catalysed by alanine-glyoxylate transaminase / serine-glyoxylate transaminase / serine-pyruvate transaminase: NE857_15155.
Step 3: Hydroxypyruvate => D-Glycerate. Reaction R01388. No gene is listed for this step.
Step 4: D-Glycerate => 2-Phospho-D-glycerate. Reaction R08572. No gene is listed for this step.
Step 5: 2-Phospho-D-glycerate <=> Phosphoenolpyruvate. 2-Phospho-D-glycerate <=> Phosphoenolpyruvate + H2O (R00658, EC 4.2.1.11). Catalysed by enolase 1/2/3: eno (NE857_06285).
Step 6: Phosphoenolpyruvate => Oxaloacetate. Orthophosphate + Oxaloacetate <=> H2O + Phosphoenolpyruvate + CO2 (R00345, EC 4.1.1.31). Catalysed by phosphoenolpyruvate carboxylase: NE857_29190.
Step 7: Oxaloacetate => (S)-Malate. (S)-Malate + NAD+ <=> Oxaloacetate + NADH + H+ (R00342, EC 1.1.1.37). Catalysed by malate dehydrogenase: NE857_10910.
Step 8: (S)-Malate => L-Malyl-CoA. Reaction R01256. No gene is listed for this step.
Step 9: L-Malyl-CoA => Glyoxylate. Reaction R00473. No gene is listed for this step.
Step 10: Glyoxylate => Glycine. Reaction R00588 (NE857_15155), as in step 2 of module M00346.

## Formaldehyde assimilation, ribulose monophosphate pathway (module M00345, partly present)
Step 1: D-Ribulose 5-phosphate + Formaldehyde => D-arabino-Hex-3-ulose 6-phosphate. Reaction R05338. No gene is listed for this step.
Step 2: D-arabino-Hex-3-ulose 6-phosphate => D-Fructose 6-phosphate. Reaction R05339. No gene is listed for this step.
Step 3: D-Fructose 6-phosphate => D-Fructose 1,6-bisphosphate. ATP + D-Fructose 6-phosphate <=> ADP + D-Fructose 1,6-bisphosphate (R00756, EC 2.7.1.11). Catalysed by ATP-dependent phosphofructokinase / diphosphate-dependent phosphofructokinase: NE857_23495.
Step 4: D-Fructose 1,6-bisphosphate <=> D-Glyceraldehyde 3-phosphate. D-Fructose 1,6-bisphosphate <=> Glycerone phosphate + D-Glyceraldehyde 3-phosphate (R01068, EC 4.1.2.13). Catalysed by fructose-bisphosphate aldolase, class II: fbaA (NE857_02170).

## Further reactions
- Acetate <=> Acetyl phosphate. ATP + Acetate <=> ADP + Acetyl phosphate (R00315, EC 2.7.2.1). Catalysed by acetate kinase: NE857_17350.
- Acetate <=> Acetyl-CoA. ATP + Acetate + CoA <=> AMP + Diphosphate + Acetyl-CoA (R00235, EC 6.2.1.1). Catalysed by acetyl-CoA synthetase: acs (NE857_00045), NE857_08430, NE857_17400.
- (2R)-3-Sulfolactate => 3-Sulfopyruvate. (2R)-3-Sulfolactate + NAD+ <=> 3-Sulfopyruvate + NADH + H+ (R07136, EC 1.1.1.37). Catalysed by malate dehydrogenase: NE857_10910.
- D-Fructose 1,6-bisphosphate => D-Fructose 6-phosphate. D-Fructose 1,6-bisphosphate + H2O <=> D-Fructose 6-phosphate + Orthophosphate (R00762, EC 3.1.3.11). Catalysed by fructose-1,6-bisphosphatase II: glpX (NE857_06540).
- L-Serine => 5,10-Methylenetetrahydromethanopterin. L-Serine + 5,6,7,8-Tetrahydromethanopterin <=> 5,10-Methylenetetrahydromethanopterin + Glycine + H2O (R09099, EC 2.1.2.1). Catalysed by glycine hydroxymethyltransferase: NE857_08395.
- 2-Phospho-D-glycerate <=> 3-Phospho-D-glycerate (R01518, EC 5.4.2.11). Catalysed by 2,3-bisphosphoglycerate-dependent phosphoglycerate mutase: NE857_31750.
- Phosphoenolpyruvate => Enolpyruvoyl-2-diphospho-5'-guanosine. Phosphoenolpyruvate + GTP <=> Enolpyruvoyl-2-diphospho-5'-guanosine + Diphosphate (R12646, EC 2.7.7.105). Catalysed by 2-phospho-L-lactate/phosphoenolpyruvate guanylyltransferase: cofC.
- Enolpyruvoyl-2-diphospho-5'-guanosine + 7,8-Didemethyl-8-hydroxy-5-deazariboflavin => Dehydro coenzyme F420-0. Enolpyruvoyl-2-diphospho-5'-guanosine + 7,8-Didemethyl-8-hydroxy-5-deazariboflavin <=> GMP + Dehydro coenzyme F420-0 (R12648, EC 2.7.8.28). Catalysed by LPPG:FO 2-phospho-L-lactate transferase: cofD.
- Dehydro coenzyme F420-0 => Coenzyme F420-0. Coenzyme F420-0 + FMN <=> Dehydro coenzyme F420-0 + Reduced FMN (R12720, EC 1.3.8.17). Catalysed by dehydro coenzyme F420 reductase / coenzyme F420-0:L-glutamate ligase / coenzyme F420-1:gamma-L-glutamate ligase: NE857_28265.
- Formaldehyde => Formate. Formaldehyde + NAD+ + H2O <=> Formate + NADH + H+ (R00604, EC 1.2.1.46). Catalysed by glutathione-independent formaldehyde dehydrogenase: fdhA (NE857_31010).
- S-(Hydroxymethyl)glutathione => S-Formylglutathione. S-(Hydroxymethyl)glutathione + NAD+ <=> S-Formylglutathione + NADH + H+ (R06983, EC 1.1.1.284). Catalysed by S-(hydroxymethyl)glutathione dehydrogenase / alcohol dehydrogenase: NE857_17730.

## Other genes on the map
- NE857_14815: histidine phosphatase family protein

## Modules complete in this genome
- Serine biosynthesis, glycerate-3P => serine (M00020)
